Clusters of the STRING functional association network
Organism: Pseudomonas citronellolis
Each line gives the genes, then the name.

pagL, crcB_1, czcR_2, cusS_1, ANI13572.1, ANI13573.1, ANI13574.1, slyB_1, ltaS1_1, ANI17819.1, pglJ, novN, ANI17822.1, ANI17823.1, ANI17824.1, rfaP, rfaG, rfaC, rfaF, ANI18030.1 -> Mixed, incl. Lipopolysaccharide kinase (Kdo/WaaP) family, and Glycosyl transferase, family 9
ltaS1_1, ANI17819.1, pglJ, novN, ANI17822.1, ANI17823.1, ANI17824.1, rfaP, rfaG, rfaC, rfaF, ANI18030.1 -> Mixed, incl. Lipopolysaccharide kinase (Kdo/WaaP) family, and Glycosyl transferase, family 9
ANI17822.1, ANI17823.1, ANI17824.1, rfaP, rfaG, rfaC, rfaF -> Lipopolysaccharide kinase (Kdo/WaaP) family, and Glycosyl transferase, family 9
czcR_2, cusS_1, ANI13572.1, ANI13573.1, ANI13574.1 -> Mixed, incl. Putative lipopolysaccharide kinase InaA, and Methyltransferase domain
fieF, ANI13269.1, ANI13270.1, pqiA_1, pqiA_2, pqiB, ANI17786.1 -> Mixed, incl. Paraquat-inducible protein A, and ABC-type transport auxiliary lipoprotein component
ANI14517.1, zntB_2, ANI14519.1, ANI14520.1, sigW_2 -> Mixed, incl. Conserved TM helix, and Nuclease inhibitor activity
oprD_1, livQ, ANI12896.1, calB_1, ANI12898.1, ANI12970.1, ANI12971.1, ANI12972.1, ttgW, ANI13073.1, ANI13268.1, ANI13278.1, ANI13279.1, ANI13280.1, ANI13563.1, rhlA, ycgR, ANI14158.1, ANI14516.1, ANI14658.1, acrR_4, ethA_2, calB_3, ANI15006.1, ANI15243.1, ANI15244.1, lagD_1, ANI15246.1, ANI15247.1, ANI15248.1, ANI15649.1, prmB_1, ANI15657.1, A9C11_17865, oprD_7, ANI18533.1, A9C11_20365, ANI16453.1, ANI18566.1, ANI16523.1, ANI16534.1, ANI16535.1, yjmD, ANI16946.1, ANI18591.1, ANI16948.1, ANI16949.1, ANI16950.1, ANI17348.1, ANI17386.1, ANI17779.1, ANI17796.1, ANI17850.1, estA, ANI18040.1, ANI18041.1, ANI18054.1, ANI18113.1, ANI18154.1, ANI18237.1 -> Mostly uncharacterized, incl. Amyloid fibril formation, and Bacterial transcriptional repressor
oprD_1, livQ, ANI12896.1, calB_1, ANI12898.1, ANI12970.1, ANI12971.1, ANI12972.1, ttgW, ANI13073.1, ANI13268.1, ANI13278.1, ANI13279.1, ANI13280.1, ANI13563.1, rhlA, ycgR, ANI14158.1, ANI14516.1, ANI14658.1, acrR_4, ethA_2, calB_3, ANI15243.1, ANI15244.1, lagD_1, ANI15246.1, ANI15247.1, ANI15248.1, ANI15649.1, prmB_1, ANI15657.1, A9C11_17865, oprD_7, ANI18533.1, A9C11_20365, ANI16453.1, ANI16523.1, ANI16534.1, ANI16535.1, ANI17348.1, ANI17386.1, ANI17779.1, ANI17796.1, ANI17850.1, estA, ANI18040.1, ANI18041.1, ANI18054.1, ANI18113.1, ANI18154.1 -> Mostly uncharacterized, incl. Amyloid fibril formation, and Bacterial transcriptional repressor
oprD_1, ANI13073.1, ANI13268.1, ANI13278.1, ANI13279.1, ANI13280.1, ANI13563.1, rhlA, ycgR, ANI14158.1, ANI14516.1, ANI14658.1, ANI15243.1, ANI15244.1, lagD_1, ANI15246.1, ANI15247.1, ANI15248.1, ANI15649.1, prmB_1, ANI15657.1, A9C11_17865, oprD_7, ANI18533.1, A9C11_20365, ANI16453.1, ANI16523.1, ANI16534.1, ANI16535.1, ANI17348.1, ANI17386.1, ANI17779.1, ANI17796.1, ANI17850.1, estA, ANI18040.1, ANI18041.1, ANI18054.1, ANI18154.1 -> Mostly uncharacterized, incl. Amyloid fibril formation, and Autotransporter beta-domain superfamily
oprD_1, ANI13073.1, ANI13268.1, ANI13278.1, ANI13279.1, ANI13280.1, ANI13563.1, rhlA, ycgR, ANI14158.1, ANI14516.1, ANI14658.1, ANI15243.1, ANI15244.1, lagD_1, ANI15246.1, ANI15247.1, ANI15248.1, ANI15649.1, prmB_1, A9C11_17865, oprD_7, A9C11_20365, ANI16453.1, ANI16523.1, ANI17348.1, ANI17386.1, ANI17779.1, ANI17796.1, ANI17850.1, estA, ANI18054.1 -> Mixed, incl. Amyloid fibril formation, and Autotransporter beta-domain superfamily
ANI13073.1, ANI13268.1, ANI13278.1, ANI13279.1, ANI13280.1, ANI13563.1, rhlA, ycgR, ANI14158.1, ANI14516.1, ANI14658.1, ANI15649.1, prmB_1, A9C11_17865, oprD_7, A9C11_20365, ANI16453.1, ANI16523.1, ANI17348.1, ANI17386.1, ANI17779.1, ANI17850.1, estA, ANI18054.1 -> Mostly uncharacterized, incl. Cell killing, and Lipase, GDSL, active site
ANI13268.1, ANI13278.1, ANI13279.1, ANI13280.1, ANI14658.1, ANI15649.1, prmB_1, ANI16453.1, ANI16523.1, ANI17779.1, ANI18054.1 -> Mostly uncharacterized, incl. Cell killing, and Cysteine-type endopeptidase activity
ANI13278.1, ANI13279.1, ANI13280.1, ANI14658.1, ANI17779.1 -> Mixed, incl. HDOD domain, and Pore complex
ANI13073.1, ANI13563.1, rhlA, ycgR, ANI14158.1, ANI14516.1, A9C11_20365, ANI17348.1, ANI17386.1, ANI17850.1, estA -> Mostly uncharacterized, incl. Lipase, GDSL, active site, and YggL 50S ribosome-binding protein
ANI13073.1, rhlA, ycgR, ANI17386.1, ANI17850.1 -> Mixed, incl. SPOR domain, and PilZ domain
ANI15243.1, lagD_1, ANI15246.1, ANI15247.1, ANI15248.1 -> Amyloid fibril formation
ANI15657.1, ANI18533.1, ANI16534.1, ANI16535.1, ANI18154.1 -> Mixed, incl. Protein of unknown function DUF748, and Outer membrane protein transport protein (OMPP1/FadL/TodX)
livQ, ANI12896.1, calB_1, ANI12898.1, ANI12970.1, ANI12971.1, ANI12972.1, ttgW, acrR_4, ethA_2, calB_3, ANI18113.1 -> Mixed, incl. Bacterial transcriptional repressor, and Heparin binding
livQ, ANI12896.1, calB_1, ANI12898.1, acrR_4, ethA_2, calB_3 -> Mixed, incl. Bacterial transcriptional repressor, and Aldehyde dehydrogenase NAD(P)-dependent
ANI12970.1, ANI12971.1, ANI12972.1, ttgW, ANI18113.1 -> Heparin binding, and acetyl-CoA hydrolase activity
yjmD, ANI16946.1, ANI18591.1, ANI16948.1, ANI16949.1, ANI16950.1 -> Mixed, incl. PepSY-associated TM protein, and Alcohol dehydrogenase, zinc-type, conserved site
ANI12619.1, prlC, ANI12621.1, ANI14082.1, prpE-2, glpG, ANI14086.1, ANI14087.1, ANI14188.1, ANI14189.1, ANI14322.1, ANI15664.1, ANI16063.1, rssB, ANI16104.1, ANI16979.1, cptB, ygfZ, ANI16982.1, yedK, ANI17288.1, ANI17289.1, ANI17290.1, ANI17395.1, ANI17396.1, ANI17398.1, ANI17399.1, crp_2, ANI17971.1, ytpA_2 -> Mostly uncharacterized, incl. Cyclic nucleotide binding, and AAA domain
ANI12619.1, prlC, ANI12621.1, ANI14082.1, prpE-2, glpG, ANI14086.1, ANI14087.1, ANI14188.1, ANI14189.1, ANI14322.1, ANI16063.1, rssB, ANI16104.1, ytpA_2 -> Mostly uncharacterized, incl. Rhomboid family, and Gamma carbonic anhydrase-like
ANI14082.1, prpE-2, glpG, ANI14086.1, ANI14087.1, ANI14322.1, ANI16063.1, rssB, ANI16104.1, ytpA_2 -> Mixed, incl. Rhomboid family, and Calcineurin-like phosphoesterase
ANI14322.1, ANI16063.1, rssB, ANI16104.1, ytpA_2 -> Mixed, incl. Protein of unknown function DUF1289, and STAS domain
ANI14082.1, prpE-2, glpG, ANI14086.1, ANI14087.1 -> Mixed, incl. Rhomboid family, and Calcineurin-like phosphoesterase
ANI15664.1, yedK, ANI17288.1, ANI17289.1, ANI17290.1, ANI17395.1, ANI17396.1, ANI17398.1, ANI17399.1, crp_2, ANI17971.1 -> Mostly uncharacterized, incl. AAA domain, and cAMP binding
ANI15664.1, ANI17395.1, ANI17396.1, ANI17398.1, ANI17399.1, crp_2 -> Mixed, incl. AAA domain, and cAMP binding
yedK, ANI17288.1, ANI17289.1, ANI17290.1, ANI17971.1 -> Mixed, incl. Methyltransferase domain, and protein-DNA covalent cross-linking
ampD, ANI13411.1, yttP, ANI14200.1, nagZ -> Mixed, incl. Ami_2, and Protein AmpE
ANI12588.1, ANI12657.1, ypdA, lytR, walR, pleD_2, cheW_1, mcpB_1, cheR_1, cheA_1, cheB_1, ANI12947.1, ANI13124.1, ANI13409.1, ANI13785.1, ANI14012.1, ANI14069.1, ANI14340.1, ANI14973.1, ANI16028.1, ANI16031.1, ANI16586.1, ANI17232.1, ANI17296.1, ANI17394.1, ANI17672.1, ANI17704.1, ANI17782.1, bigR_3, ANI18089.1, ANI18137.1 -> Mixed, incl. Biofilm formation - Pseudomonas aeruginosa, and LytTr DNA-binding domain
ANI12588.1, ANI12657.1, walR, pleD_2, cheW_1, mcpB_1, cheR_1, cheA_1, cheB_1, ANI12947.1, ANI13124.1, ANI13785.1, ANI14012.1, ANI14069.1, ANI14340.1, ANI16028.1, ANI16031.1, ANI16586.1, ANI17296.1, ANI17394.1, ANI17672.1, ANI17704.1, ANI17782.1, bigR_3, ANI18089.1, ANI18137.1 -> Mixed, incl. Biofilm formation - Pseudomonas aeruginosa, and Peptidoglycan binding
ANI12588.1, ANI13785.1, ANI14012.1, ANI14340.1, ANI16028.1, ANI16586.1, ANI17296.1, ANI17704.1, ANI17782.1, bigR_3, ANI18089.1, ANI18137.1 -> Mostly uncharacterized, incl. HTH ArsR-type DNA-binding domain, and PilZ domain
ANI12588.1, ANI14340.1, ANI16028.1, ANI16586.1, ANI17296.1, ANI18089.1 -> Uncharacterized
ANI13785.1, ANI14012.1, ANI17704.1, ANI17782.1, ANI18137.1 -> Mixed, incl. PilZ domain, and Aminopeptidase activity
ANI12657.1, walR, pleD_2, cheW_1, mcpB_1, cheR_1, cheA_1, cheB_1, ANI12947.1, ANI13124.1, ANI14069.1, ANI16031.1, ANI17672.1 -> Mixed, incl. CheW-like domain, and Peptidoglycan binding
walR, pleD_2, cheW_1, mcpB_1, cheR_1, cheA_1, cheB_1, ANI12947.1 -> Mixed, incl. CheW-like domain, and NarX-like, N-terminal
ANI12657.1, ANI13124.1, ANI14069.1, ANI16031.1, ANI17672.1 -> Mixed, incl. Motility protein FimV, C-terminal, and Phosphoenolpyruvate-protein phosphotransferase activity
ANI13867.1, hflC_1, ANI13869.1, hflC_2, ftsH4, ANI17764.1, hflC_3, hflK_3, hflX, hfq, miaA, amiC_3, nnr, queG -> Mixed, incl. Band 7 domain, and Ami_3
ANI12482.1, ANI13369.1, ANI13370.1, ANI18353.1, ANI18354.1, ANI13371.1, ANI13380.1, ANI13381.1, ANI18401.1, ANI14244.1, ANI14279.1, allS_1, ANI14281.1, ANI14282.1, tgpA_1, ANI14284.1, fimA_4, ANI15976.1, ANI15977.1, ANI15978.1, ANI15979.1, fimA_3, ANI16568.1, fimA_5, ANI17741.1, ANI17742.1, ANI17743.1, ANI17744.1, ANI17745.1, pilQ, ANI17853.1, ANI17854.1, ANI17855.1, ANI17856.1 -> Pilus assembly, and Neisseria PilC beta-propeller domain
